Aminobenzoate degradation in unclassified Oscillibacter (metagenomic species pangenome msp_0423)
Subsystem of Gut microbiome atlas model msp_0423, a genome-scale metabolic model of unclassified Oscillibacter (metagenomic species pangenome msp_0423). It holds 3 reactions.
The model file names no subsystems; reactions are grouped by the subsystem or pathway that their identifiers have in BiGG, VMH, KEGG or MetaCyc, so a group may be only a fragment of its pathway.

reaction | equation | compartment | EC | gene rule | PMID
rxn02166: 4-Nitrophenyl phosphate phosphohydrolase | H2O + 4-Nitrophenyl phosphate -> Phosphate + H+ + PNP | cytosol | 3.1.3.1, 3.1.3.2, 3.1.3.41 | - | -
rxn03558: NADPH:p-benzoquinone oxidoreductase | NADPH + H+ + Chinone -> NADP + Quinol | cytosol | 1.6.5.6, 1.6.5.2 | - | -
rxn03869: Acylamide aminohydrolase | H2O + Benzamide -> NH3 + Benzoate | cytosol | 3.5.1.4 | - | -